Coenzyme F420 biosynthesis in Egicoccus halophilus

Class: Cofactor biosynthesis. Proteins placed by automatic annotation (unreviewed entries).

Member: phosphoenolpyruvate guanylyltransferase (EC 2.7.7.105). Genes: fbiD (GCM10011354_18970, A0A8J3AEL9)
  phosphoenolpyruvate + GTP + H(+) = enolpyruvoyl-2-diphospho-5'-guanosine + diphosphate [RHEA:30519]
